# Protein modification > phosphorylation > TKL protein kinase superfamily > protein kinase (LRR-II)

Organism: Sequoiadendron giganteum
Source: MapMan bin assignment (PLAZA 5.0)

Genes assigned to this bin (6):
SEGI_02477, SEGI_08682, SEGI_08763, SEGI_23304, SEGI_26207, SEGI_28379

Identifier: 18.4.1.2
Parent bin: Protein modification > phosphorylation > TKL protein kinase superfamily
